One subsystem of Gut microbiome atlas model msp_1108, a genome-scale metabolic model of unclassified Bacteroidales (metagenomic species pangenome msp_1108): 5 reactions.
The model file names no subsystems; reactions are grouped by the subsystem or pathway that their identifiers have in BiGG, VMH, KEGG or MetaCyc, so a group may be only a fragment of its pathway.

1. (S)-malate:NAD+ oxidoreductase, EC 1.1.1.37
   NAD + L-Malate <-> NADH + Oxaloacetate + H+  (cytosol)

2. Pyruvate:carbon-dioxide ligase (ADP-forming), EC 6.4.1.1
   ATP + Pyruvate + H2CO3 <-> ADP + Phosphate + Oxaloacetate + H+  (cytosol)

3. (S)-Malate hydro-lyase, EC 4.2.1.2
   L-Malate <-> H2O + Fumarate  (cytosol)

4. Succinate:ubiquinone oxidoreductase, EC 1.3.5.1
   Succinate + Q <-> Fumarate + QH2  (cytosol)

5. 2-oxoglutarate:ferredoxin oxidoreductase (decarboxylating), EC 1.2.7.3
   CoA + 2-Oxoglutarate + 2 Oxidizedferredoxin -> CO2 + 2 H+ + Succinyl-CoA + 2 Reducedferredoxin  (cytosol)

Subsystem: Citrate cycle (TCA cycle)